MapMan bin: Protein modification > phosphorylation > protein serine/threonine phosphatase superfamily > PPP Fe-Zn-dependent phosphatase families > PP2A-class  phosphatase complexes > regulatory component B
Species: Prasinoderma coloniale
Database: MapMan bin assignment (PLAZA 5.0)
Identifier: 18.4.25.1.2.2
Parent bin: Protein modification > phosphorylation > protein serine/threonine phosphatase superfamily > PPP Fe-Zn-dependent phosphatase families > PP2A-class  phosphatase complexes

Genes assigned to this bin (1):
- PRCOL_00005409
